Organism: Flavobacterium hydrophilum. Proteins placed by automatic annotation (unreviewed entries).

Sub-pathway: glycine from L-threonine
Step 2 of 2: glycine C-acetyltransferase (EC 2.3.1.29). Genes: kbl (DMB68_14590, A0A2V4C428)
  glycine + acetyl-CoA = (2S)-2-amino-3-oxobutanoate + CoA [RHEA:20736]

Pathway: L-threonine degradation via oxydo-reductase pathway (amino-acid degradation) in Flavobacterium hydrophilum.
